Starch and sucrose metabolism in Dorea longicatena ERR1022383
Subsystem of AGORA2 Dorea longicatena ERR1022383, a genome-scale metabolic model of Dorea longicatena ERR1022383, version 2.01. It holds 27 reactions and 66 genes.

reaction | equation | compartment | EC | gene rule | PMID
BGLA: 1,4-beta-D-Glucan glucohydrolase | cellobiose + H2O -> 2 D-glucose | cytosol | 3.2.1.21 | ERR1022383.contigs.RAST.CDS.13622 or ERR1022383.contigs.RAST.CDS.12749 or ERR1022383.contigs.RAST.CDS.12699 or ERR1022383.contigs.RAST.CDS.6719 or ERR1022383.contigs.RAST.CDS.11150 or ERR1022383.contigs.RAST.CDS.12530 or ERR1022383.contigs.RAST.CDS.14729 or ERR1022383.contigs.RAST.CDS.15513 or ERR1022383.contigs.RAST.CDS.13041 or ERR1022383.contigs.RAST.CDS.12591 or ERR1022383.contigs.RAST.CDS.16436 or ERR1022383.contigs.RAST.CDS.15633 or ERR1022383.contigs.RAST.CDS.15209 or ERR1022383.contigs.RAST.CDS.12695 or ERR1022383.contigs.RAST.CDS.16141 or ERR1022383.contigs.RAST.CDS.12700 or ERR1022383.contigs.RAST.CDS.15512 or ERR1022383.contigs.RAST.CDS.7586 | -
MADGBG: beta-glucosidase (methyl-alpha-D-glucoside) | H2O + alpha-Methyl-D-glucoside <-> D-glucose + methanol | cytosol | 3.2.1.21 | ERR1022383.contigs.RAST.CDS.14729 or ERR1022383.contigs.RAST.CDS.15513 or ERR1022383.contigs.RAST.CDS.13041 or ERR1022383.contigs.RAST.CDS.12699 or ERR1022383.contigs.RAST.CDS.6719 or ERR1022383.contigs.RAST.CDS.11150 or ERR1022383.contigs.RAST.CDS.12530 or ERR1022383.contigs.RAST.CDS.13622 or ERR1022383.contigs.RAST.CDS.12749 or ERR1022383.contigs.RAST.CDS.15512 or ERR1022383.contigs.RAST.CDS.7586 or ERR1022383.contigs.RAST.CDS.16141 or ERR1022383.contigs.RAST.CDS.12700 or ERR1022383.contigs.RAST.CDS.15209 or ERR1022383.contigs.RAST.CDS.16436 or ERR1022383.contigs.RAST.CDS.15633 or ERR1022383.contigs.RAST.CDS.12695 or ERR1022383.contigs.RAST.CDS.12591 | -
MBDGBG: beta-glucosidase | H2O + beta-Methylglucoside <-> D-glucose + methanol | cytosol | 3.2.1.21 | ERR1022383.contigs.RAST.CDS.14729 or ERR1022383.contigs.RAST.CDS.13041 or ERR1022383.contigs.RAST.CDS.15513 or ERR1022383.contigs.RAST.CDS.11150 or ERR1022383.contigs.RAST.CDS.12699 or ERR1022383.contigs.RAST.CDS.6719 or ERR1022383.contigs.RAST.CDS.12530 or ERR1022383.contigs.RAST.CDS.13622 or ERR1022383.contigs.RAST.CDS.12749 or ERR1022383.contigs.RAST.CDS.15512 or ERR1022383.contigs.RAST.CDS.7586 or ERR1022383.contigs.RAST.CDS.16141 or ERR1022383.contigs.RAST.CDS.12700 or ERR1022383.contigs.RAST.CDS.16436 or ERR1022383.contigs.RAST.CDS.15633 or ERR1022383.contigs.RAST.CDS.15209 or ERR1022383.contigs.RAST.CDS.12695 or ERR1022383.contigs.RAST.CDS.12591 | -
MLTP4: Maltose phosphorylase | Maltose + phosphate <-> beta D-Glucose 1-phosphate + D-glucose | cytosol | 2.4.1.8 | ERR1022383.contigs.RAST.CDS.3653 and ERR1022383.contigs.RAST.CDS.3653 | -
TREGLUDR2: alpha,alpha-Trehalose:orthophosphate beta-D-glucosyltransferase | phosphate + Trehalose <-> beta D-Glucose 1-phosphate + D-glucose | cytosol | 2.4.1.64 | ERR1022383.contigs.RAST.CDS.3653 and ERR1022383.contigs.RAST.CDS.3653 | -
DEXTRINASE: Maltodextrin glucosidase (dextrin) | Dextrin + 5 H2O -> 6 D-glucose | cytosol | 3.2.1.20 | ERR1022383.contigs.RAST.CDS.7718 or ERR1022383.contigs.RAST.CDS.7649 or ERR1022383.contigs.RAST.CDS.768 | -
FFSD: beta-fructofuranosidase | H2O + Sucrose 6-phosphate -> D-Fructose + D-Glucose 6-phosphate | cytosol | 3.2.1.26 | ERR1022383.contigs.RAST.CDS.7219 or ERR1022383.contigs.RAST.CDS.719 or ERR1022383.contigs.RAST.CDS.15127 or ERR1022383.contigs.RAST.CDS.521 or ERR1022383.contigs.RAST.CDS.92 or ERR1022383.contigs.RAST.CDS.11127 or ERR1022383.contigs.RAST.CDS.15137 | -
TRE6PS: alpha,alpha-trehalose-phosphate synthase (UDP-forming) | D-Glucose 6-phosphate + UDPglucose -> H+ + alpha,alpha-Trehalose 6-phosphate + UDP | cytosol | 2.4.1.15 | ERR1022383.contigs.RAST.CDS.5459 | -
TRE6PH: trehalose-6-phosphate hydrolase | H2O + alpha,alpha-Trehalose 6-phosphate -> D-Glucose 6-phosphate + D-glucose | cytosol | 3.2.1.93 | ERR1022383.contigs.RAST.CDS.14111 | -
TRE6PP: trehalose-phosphatase | H2O + alpha,alpha-Trehalose 6-phosphate -> phosphate + Trehalose | cytosol | 3.1.3.12 | ERR1022383.contigs.RAST.CDS.5459 | -
TREH: Alpha, Alpha-Trehalase | H2O + Trehalose -> 2 D-glucose | cytosol | 3.2.1.28 | ERR1022383.contigs.RAST.CDS.13574 | -
GLCS1: glycogen synthase (ADPGlc) | ADP alpha-D-glucoside(2-) -> ADP + Glycogen + H+ | cytosol | 2.4.1.21 | ERR1022383.contigs.RAST.CDS.6249 or ERR1022383.contigs.RAST.CDS.11362 or ERR1022383.contigs.RAST.CDS.11527 or ERR1022383.contigs.RAST.CDS.1089 or ERR1022383.contigs.RAST.CDS.14880 or ERR1022383.contigs.RAST.CDS.10400 | -
GLCP: glycogen phosphorylase | Glycogen + phosphate -> D-Glucose 1-phosphate | cytosol | - | ERR1022383.contigs.RAST.CDS.6476 or ERR1022383.contigs.RAST.CDS.12950 or ERR1022383.contigs.RAST.CDS.10197 or ERR1022383.contigs.RAST.CDS.1512 or ERR1022383.contigs.RAST.CDS.12897 or ERR1022383.contigs.RAST.CDS.11917 or ERR1022383.contigs.RAST.CDS.2457 or ERR1022383.contigs.RAST.CDS.4938 | -
G1PCT: Glucose-1-phosphate cytidylyltransferase (EC 2.7.7.33) | CTP + D-Glucose 1-phosphate + H+ <-> CDPglucose + Diphosphate | cytosol | 2.7.7.33 | ERR1022383.contigs.RAST.CDS.2926 | -
ISOMALT: Isomaltose 6-alpha-D-glucanohydrolase | H2O + Isomaltose, Brachiose -> 2 D-glucose | cytosol | 3.2.1.10 | ERR1022383.contigs.RAST.CDS.7649 or ERR1022383.contigs.RAST.CDS.768 or ERR1022383.contigs.RAST.CDS.7718 | -
MALT6PH: maltose-6-phosphate hydrolase | H2O + Maltose 6-phosphate -> D-Glucose 6-phosphate + D-glucose | cytosol | 3.2.1.122 | ERR1022383.contigs.RAST.CDS.11979 | -
AMALT1: Amylomaltase (maltotriose) | Maltose + maltotriose -> D-glucose + Maltotetraose | cytosol | 2.4.1.25 | ERR1022383.contigs.RAST.CDS.3190 or ERR1022383.contigs.RAST.CDS.14997 or ERR1022383.contigs.RAST.CDS.13502 or ERR1022383.contigs.RAST.CDS.2693 or ERR1022383.contigs.RAST.CDS.7743 or ERR1022383.contigs.RAST.CDS.7155 or ERR1022383.contigs.RAST.CDS.1513 or ERR1022383.contigs.RAST.CDS.5838 or ERR1022383.contigs.RAST.CDS.12896 | -
AMALT2: Amylomaltase (maltotetraose) | Maltose + Maltotetraose -> D-glucose + maltopentaose | cytosol | 2.4.1.25 | ERR1022383.contigs.RAST.CDS.3190 or ERR1022383.contigs.RAST.CDS.2693 or ERR1022383.contigs.RAST.CDS.13502 or ERR1022383.contigs.RAST.CDS.14997 or ERR1022383.contigs.RAST.CDS.7155 or ERR1022383.contigs.RAST.CDS.1513 or ERR1022383.contigs.RAST.CDS.7743 or ERR1022383.contigs.RAST.CDS.5838 or ERR1022383.contigs.RAST.CDS.12896 | -
AMALT3: Amylomaltase (maltopentaose) | Maltose + maltopentaose -> D-glucose + Maltohexaose | cytosol | 2.4.1.25 | ERR1022383.contigs.RAST.CDS.7155 or ERR1022383.contigs.RAST.CDS.1513 or ERR1022383.contigs.RAST.CDS.7743 or ERR1022383.contigs.RAST.CDS.5838 or ERR1022383.contigs.RAST.CDS.12896 or ERR1022383.contigs.RAST.CDS.3190 or ERR1022383.contigs.RAST.CDS.2693 or ERR1022383.contigs.RAST.CDS.13502 or ERR1022383.contigs.RAST.CDS.14997 | -
AMALT4: Amylomaltase (maltohexaose) | Maltose + Maltohexaose -> D-glucose + maltoheptaose | cytosol | 2.4.1.25 | ERR1022383.contigs.RAST.CDS.12896 or ERR1022383.contigs.RAST.CDS.5838 or ERR1022383.contigs.RAST.CDS.7155 or ERR1022383.contigs.RAST.CDS.1513 or ERR1022383.contigs.RAST.CDS.7743 or ERR1022383.contigs.RAST.CDS.2693 or ERR1022383.contigs.RAST.CDS.13502 or ERR1022383.contigs.RAST.CDS.14997 or ERR1022383.contigs.RAST.CDS.3190 | -
MLTG5: Maltodextrin glucosidase (maltoheptaose) | H2O + maltoheptaose -> D-glucose + Maltohexaose | cytosol | 3.2.1.1 | ERR1022383.contigs.RAST.CDS.7649 or ERR1022383.contigs.RAST.CDS.768 or ERR1022383.contigs.RAST.CDS.7718 | -
MLTG4: Maltodextrin glucosidase (maltohexaose) | H2O + Maltohexaose -> D-glucose + maltopentaose | cytosol | 3.2.1.1 | ERR1022383.contigs.RAST.CDS.7718 or ERR1022383.contigs.RAST.CDS.7649 or ERR1022383.contigs.RAST.CDS.768 | -
MLTG3: Maltodextrin glucosidase (maltopentaose) | H2O + maltopentaose -> D-glucose + Maltotetraose | cytosol | 3.2.1.1 | ERR1022383.contigs.RAST.CDS.768 or ERR1022383.contigs.RAST.CDS.7649 or ERR1022383.contigs.RAST.CDS.7718 | -
MLTG2: Maltodextrin glucosidase (maltotetraose) | H2O + Maltotetraose -> D-glucose + maltotriose | cytosol | 3.2.1.1 | ERR1022383.contigs.RAST.CDS.7718 or ERR1022383.contigs.RAST.CDS.768 or ERR1022383.contigs.RAST.CDS.7649 | -
MLTG1: Maltodextrin Glucosidase (Maltotriose) | H2O + maltotriose -> D-glucose + Maltose | cytosol | 3.2.1.20 | ERR1022383.contigs.RAST.CDS.7718 or ERR1022383.contigs.RAST.CDS.7649 or ERR1022383.contigs.RAST.CDS.768 | -
MALT: Alpha-Glucosidase | H2O + Maltose -> 2 D-glucose | cytosol | 3.2.1.20 | (ERR1022383.contigs.RAST.CDS.768 or ERR1022383.contigs.RAST.CDS.7649 or ERR1022383.contigs.RAST.CDS.7718) or (ERR1022383.contigs.RAST.CDS.13402 or ERR1022383.contigs.RAST.CDS.16161 or ERR1022383.contigs.RAST.CDS.13618 or ERR1022383.contigs.RAST.CDS.16032 or ERR1022383.contigs.RAST.CDS.12488 or ERR1022383.contigs.RAST.CDS.12519 or ERR1022383.contigs.RAST.CDS.5486) | -
MALTATr: maltose O-acetyltransferase | Acetyl-CoA + Maltose <-> Acetyl-maltose + CoA | cytosol | 2.3.1.79 | ERR1022383.contigs.RAST.CDS.6580 or ERR1022383.contigs.RAST.CDS.8648 | -

Genes: ERR1022383.contigs.RAST.CDS.3190, ERR1022383.contigs.RAST.CDS.14997, ERR1022383.contigs.RAST.CDS.13502, ERR1022383.contigs.RAST.CDS.2693, ERR1022383.contigs.RAST.CDS.7743, ERR1022383.contigs.RAST.CDS.7155, ERR1022383.contigs.RAST.CDS.1513, ERR1022383.contigs.RAST.CDS.5838, ERR1022383.contigs.RAST.CDS.12896, ERR1022383.contigs.RAST.CDS.13622, ERR1022383.contigs.RAST.CDS.12749, ERR1022383.contigs.RAST.CDS.12699, ERR1022383.contigs.RAST.CDS.6719, ERR1022383.contigs.RAST.CDS.11150, ERR1022383.contigs.RAST.CDS.12530, ERR1022383.contigs.RAST.CDS.14729, ERR1022383.contigs.RAST.CDS.15513, ERR1022383.contigs.RAST.CDS.13041, ERR1022383.contigs.RAST.CDS.12591, ERR1022383.contigs.RAST.CDS.16436, ERR1022383.contigs.RAST.CDS.15633, ERR1022383.contigs.RAST.CDS.15209, ERR1022383.contigs.RAST.CDS.12695, ERR1022383.contigs.RAST.CDS.16141, ERR1022383.contigs.RAST.CDS.12700, ERR1022383.contigs.RAST.CDS.15512, ERR1022383.contigs.RAST.CDS.7586, ERR1022383.contigs.RAST.CDS.7718, ERR1022383.contigs.RAST.CDS.7649, ERR1022383.contigs.RAST.CDS.768, ERR1022383.contigs.RAST.CDS.7219, ERR1022383.contigs.RAST.CDS.719, ERR1022383.contigs.RAST.CDS.15127, ERR1022383.contigs.RAST.CDS.521, ERR1022383.contigs.RAST.CDS.92, ERR1022383.contigs.RAST.CDS.11127, ERR1022383.contigs.RAST.CDS.15137, ERR1022383.contigs.RAST.CDS.2926, ERR1022383.contigs.RAST.CDS.6476, ERR1022383.contigs.RAST.CDS.12950, ERR1022383.contigs.RAST.CDS.10197, ERR1022383.contigs.RAST.CDS.1512, ERR1022383.contigs.RAST.CDS.12897, ERR1022383.contigs.RAST.CDS.11917, ERR1022383.contigs.RAST.CDS.2457, ERR1022383.contigs.RAST.CDS.4938, ERR1022383.contigs.RAST.CDS.6249, ERR1022383.contigs.RAST.CDS.11362, ERR1022383.contigs.RAST.CDS.11527, ERR1022383.contigs.RAST.CDS.1089, ERR1022383.contigs.RAST.CDS.14880, ERR1022383.contigs.RAST.CDS.10400, ERR1022383.contigs.RAST.CDS.13402, ERR1022383.contigs.RAST.CDS.16161, ERR1022383.contigs.RAST.CDS.13618, ERR1022383.contigs.RAST.CDS.16032, ERR1022383.contigs.RAST.CDS.12488, ERR1022383.contigs.RAST.CDS.12519, ERR1022383.contigs.RAST.CDS.5486, ERR1022383.contigs.RAST.CDS.11979, ERR1022383.contigs.RAST.CDS.6580, ERR1022383.contigs.RAST.CDS.8648, ERR1022383.contigs.RAST.CDS.3653, ERR1022383.contigs.RAST.CDS.14111, ERR1022383.contigs.RAST.CDS.5459, ERR1022383.contigs.RAST.CDS.13574